Acetyl-CoA biosynthesis in Marinomonas posidonica IVIA-Po-181

Class: Metabolic intermediate biosynthesis. Proteins placed by automatic annotation (unreviewed entries).

Sub-pathway: acetyl-CoA from acetate
Step 1 of 2: acetate kinase (EC 2.7.2.1). Genes: ackA (Mar181_1668, F6CZW6)
  acetate + ATP = acetyl phosphate + ADP [RHEA:11352]
Step 2 of 2: phosphate acetyltransferase (EC 2.3.1.8). Genes: Mar181_1667 (F6CZW5)
  acetyl-CoA + phosphate = acetyl phosphate + CoA [RHEA:19521]
